DTTP biosynthesis in Martelella alba

Class: Pyrimidine metabolism. Proteins placed by automatic annotation (unreviewed entries).

Member: thymidylate synthase (EC 2.1.1.45). Genes: thyA (FJU08_00980, A0A506UIK6)
  dUMP + (6R)-5,10-methylene-5,6,7,8-tetrahydrofolate = 7,8-dihydrofolate + dTMP [RHEA:12104]
